Menaquinone biosynthesis in Micromonospora palomenae

Class: Quinol/quinone metabolism. Proteins placed by automatic annotation (unreviewed entries).

Sub-pathway: menaquinol from 1,4-dihydroxy-2-naphthoate
Step 2 of 2: demethylmenaquinone methyltransferase (EC 2.1.1.163). Genes: menG (FHX75_12777, A0A561WEG7)
  a 2-demethylmenaquinol + S-adenosyl-L-methionine = a menaquinol + S-adenosyl-L-homocysteine + H(+) [RHEA:42640]

Not placed at a step:
Member: futalosine hydrolase (EC 3.2.2.26). Genes: mqnB (FHX75_12617, A0A561WDZ2)
  futalosine + H2O = dehypoxanthine futalosine + hypoxanthine [RHEA:25904]
Member: aminodeoxyfutalosine synthase (EC 2.5.1.120). Genes: mqnE (FHX75_12804, A0A561WEJ0)
  3-[(1-carboxyvinyl)-oxy]benzoate + S-adenosyl-L-methionine + H2O = 6-amino-6-deoxyfutalosine + hydrogencarbonate + L-methionine + H(+) [RHEA:33075]
Member: cyclic dehypoxanthinyl futalosine synthase (EC 1.21.98.1). Genes: mqnC (FHX75_12780, A0A561WEG5)
  dehypoxanthine futalosine + S-adenosyl-L-methionine = cyclic dehypoxanthinylfutalosinate + 5'-deoxyadenosine + L-methionine + H(+) [RHEA:33083]
Member: 5,8-dihydroxy-2-naphthoate synthase (EC 4.1.99.29). Genes: mqnD (FHX75_12619, A0A561WE19)
  cyclic dehypoxanthinylfutalosinate = 1,4-dihydroxy-6-naphthoate + dihydroxyacetone [RHEA:33087]
Member: chorismate dehydratase (EC 4.2.1.151). Genes: mqnA (FHX75_12789, A0A561WEH4)
  chorismate = 3-[(1-carboxyvinyl)-oxy]benzoate + H2O [RHEA:40051]
